EMBL GEMs Caldithrix abyssi DSM 13497 LF13: Carbohydrates and related molecules
Organism: Caldithrix abyssi DSM 13497 LF13
3 reactions and 1 gene.
The model file names no subsystems; reactions are grouped by the subsystem or pathway that their identifiers have in BiGG, VMH, KEGG or MetaCyc, so a group may be only a fragment of its pathway.

reaction | equation | compartment | EC | gene rule | PMID
Aldehyde dehydrogenase  propanal  NAD | H2O + Nicotinamide adenine dinucleotide + Propanal → 2 H+ + Nicotinamide adenine dinucleotide - reduced + Propionate (n-C3:0) | cytosol | - | WP_006929787.1 | -
Aldehyde dehydrogenase  aminoacetaldehyde  NAD | H2O + Nicotinamide adenine dinucleotide + Aminoacetaldehyde → Glycine + H+ + Nicotinamide adenine dinucleotide - reduced | cytosol | - | WP_006929787.1 | -
Methyl cis aconitase | 2-Methylcitrate ⇌ Methylisocitrate | cytosol | - | - | -